Pathway: Tryptophan metabolism - Mucilaginibacter tundrae
KEGG pathway mtud00380
Organism: Mucilaginibacter tundrae (Prokaryotes > Bacteria > Bacteroidota > Mucilaginibacter)
Derived from the reference map by orthology, which does not show that the pathway is active here.
Only part of this genome's gene assignments is listed here.
Class: Metabolism > Amino acid metabolism

## Reactions
  2-Oxoadipate => Glutaryl-CoA. 2-Oxoadipate + CoA + NAD+ <=> Glutaryl-CoA + CO2 + NADH + H+ (R01933, EC 1.2.1.-). Catalysed by dihydrolipoyl dehydrogenase: lpdA (HDF19_09275), lpdA (HDF19_18990).
